MapMan bin: Carbohydrate metabolism > oxidative pentose phosphate pathway > non-oxidative phase > ribulose-phosphate 3-epimerase
Species: Asparagus officinalis
Database: MapMan bin assignment (PLAZA 5.0)
Identifier: 3.9.2.2
Parent bin: Carbohydrate metabolism > oxidative pentose phosphate pathway > non-oxidative phase

Genes assigned to this bin (1):
- evm.TU.AsparagusV1_04.1347.V1.1
